Pathway: Phenylalanine, tyrosine and tryptophan biosynthesis - Streptomyces formicae
KEGG pathway sfk00400
Organism: Streptomyces formicae (Prokaryotes > Bacteria > Actinomycetota > Streptomyces)
The steps and any description are KEGG's general ones. This genome's genes are matched to them by orthology.
Class: Metabolism > Amino acid metabolism

Tryptophan biosynthesis, chorismate => tryptophan (module M00023, complete in this genome):
(1) Chorismate => Anthranilate. Chorismate + Ammonia <=> Anthranilate + Pyruvate + H2O (R00985, EC 4.1.3.27). Catalysed by anthranilate synthase component I: KY5_0668c, KY5_2019c; anthranilate synthase component II: KY5_0667c. Alternatively: Chorismate + L-Glutamine <=> Anthranilate + Pyruvate + L-Glutamate (R00986, EC 4.1.3.27). Catalysed by anthranilate synthase component I: KY5_0668c, KY5_2019c; anthranilate synthase component II: KY5_0667c.
(2) Anthranilate <=> N-(5-Phospho-D-ribosyl)anthranilate. N-(5-Phospho-D-ribosyl)anthranilate + Diphosphate <=> Anthranilate + 5-Phospho-alpha-D-ribose 1-diphosphate (R01073, EC 2.4.2.18). Catalysed by anthranilate phosphoribosyltransferase: KY5_0665c, KY5_2132c.
(3) N-(5-Phospho-D-ribosyl)anthranilate <=> 1-(2-Carboxyphenylamino)-1-deoxy-D-ribulose 5-phosphate (R03509, EC 5.3.1.24). Catalysed by phosphoribosyl isomerase A: KY5_2027c.
(4) 1-(2-Carboxyphenylamino)-1-deoxy-D-ribulose 5-phosphate <=> Indoleglycerol phosphate. 1-(2-Carboxyphenylamino)-1-deoxy-D-ribulose 5-phosphate <=> Indoleglycerol phosphate + CO2 + H2O (R03508, EC 4.1.1.48). Catalysed by indole-3-glycerol phosphate synthase: KY5_2015c.
(5) Indoleglycerol phosphate <=> L-Tryptophan. L-Serine + Indoleglycerol phosphate <=> L-Tryptophan + D-Glyceraldehyde 3-phosphate + H2O (R02722, EC 4.2.1.20). Catalysed by tryptophan synthase alpha chain: KY5_2012c; tryptophan synthase beta chain: KY5_2013c.

Shikimate pathway, phosphoenolpyruvate + erythrose-4P => chorismate (module M00022, partly present):
(1) Phosphoenolpyruvate + D-Erythrose 4-phosphate => 2-Dehydro-3-deoxy-D-arabino-heptonate 7-phosphate. Phosphoenolpyruvate + D-Erythrose 4-phosphate + H2O <=> 2-Dehydro-3-deoxy-D-arabino-heptonate 7-phosphate + Orthophosphate (R01826, EC 2.5.1.54). Catalysed by 3-deoxy-7-phosphoheptulonate synthase: KY5_0669, KY5_1038, KY5_2099c; 3-deoxy-7-phosphoheptulonate synthase: KY5_7400.
(2) 2-Dehydro-3-deoxy-D-arabino-heptonate 7-phosphate => 3-Dehydroquinate. 2-Dehydro-3-deoxy-D-arabino-heptonate 7-phosphate <=> 3-Dehydroquinate + Orthophosphate (R03083, EC 4.2.3.4). Catalysed by 3-dehydroquinate synthase: KY5_1277c.
(3) 3-Dehydroquinate <=> 3-Dehydroshikimate. 3-Dehydroquinate <=> 3-Dehydroshikimate + H2O (R03084, EC 4.2.1.10). Catalysed by 3-dehydroquinate dehydratase II: KY5_1891c.
(4) 3-Dehydroshikimate <=> Shikimate. Reaction R02413. No gene is listed for this step.
(5) Shikimate => Shikimate 3-phosphate. ATP + Shikimate <=> ADP + Shikimate 3-phosphate (R02412, EC 2.7.1.71). Catalysed by shikimate kinase: KY5_1278c.
(6) Shikimate 3-phosphate <=> 5-O-(1-Carboxyvinyl)-3-phosphoshikimate. Phosphoenolpyruvate + Shikimate 3-phosphate <=> Orthophosphate + 5-O-(1-Carboxyvinyl)-3-phosphoshikimate (R03460, EC 2.5.1.19). Catalysed by 3-phosphoshikimate 1-carboxyvinyltransferase: KY5_1055c, KY5_5338c, KY5_7706c.
(7) 5-O-(1-Carboxyvinyl)-3-phosphoshikimate => Chorismate. 5-O-(1-Carboxyvinyl)-3-phosphoshikimate <=> Chorismate + Orthophosphate (R01714, EC 4.2.3.5). Catalysed by chorismate synthase: KY5_1054c, KY5_1279c.

Phenylalanine biosynthesis, chorismate => phenylpyruvate => phenylalanine (module M00024, partly present):
(1) Chorismate <=> Prephenate (R01715, EC 5.4.99.5). Catalysed by chorismate mutase: KY5_1980c; chorismate mutase: KY5_4873c, KY5_7676; chorismate mutase: KY5_1659c.
(2) Prephenate => Phenylpyruvate. Prephenate <=> Phenylpyruvate + H2O + CO2 (R01373, EC 4.2.1.51, 4.2.1.91). Catalysed by cyclohexadienyl dehydratase: KY5_0958c; prephenate dehydratase: KY5_3985, KY5_7484.
(3) Phenylpyruvate <=> L-Phenylalanine. L-Phenylalanine + 2-Oxoglutarate <=> Phenylpyruvate + L-Glutamate (R00694, EC 2.6.1.1, 2.6.1.9). Catalysed by aspartate aminotransferase: KY5_4777c; histidinol-phosphate aminotransferase: KY5_0513, KY5_0651, KY5_1773, KY5_2031c, KY5_4004c, KY5_7705c.

Tyrosine biosynthesis, chorismate => HPP => tyrosine (module M00025, partly present):
(1) Chorismate <=> Prephenate. Reaction R01715 (KY5_1980c, KY5_4873c, KY5_7676, KY5_1659c), as in step 1 of module M00024.
(2) Prephenate <=> 3-(4-Hydroxyphenyl)pyruvate. Prephenate + NAD+ <=> 3-(4-Hydroxyphenyl)pyruvate + CO2 + NADH + H+ (R01728, EC 1.3.1.12). Catalysed by prephenate dehydrogenase: KY5_1658c, KY5_6721, KY5_7438.
(3) 3-(4-Hydroxyphenyl)pyruvate <=> L-Tyrosine. L-Tyrosine + 2-Oxoglutarate <=> 3-(4-Hydroxyphenyl)pyruvate + L-Glutamate (R00734, EC 2.6.1.1, 2.6.1.9). Catalysed by aspartate aminotransferase: KY5_4777c; histidinol-phosphate aminotransferase: KY5_0513, KY5_0651, KY5_1773, KY5_2031c, KY5_4004c, KY5_7705c.

Further reactions:
* L-Arogenate => L-Phenylalanine. L-Arogenate <=> L-Phenylalanine + H2O + CO2 (R00691, EC 4.2.1.51, 4.2.1.91). Catalysed by cyclohexadienyl dehydratase: KY5_0958c; prephenate dehydratase: KY5_3985, KY5_7484.
* Indoleglycerol phosphate <=> Indole. Indoleglycerol phosphate <=> Indole + D-Glyceraldehyde 3-phosphate (R02340, EC 4.2.1.20). Catalysed by tryptophan synthase alpha chain: KY5_2012c; tryptophan synthase beta chain: KY5_2013c.
* Indole => L-Tryptophan. L-Serine + Indole <=> L-Tryptophan + H2O (R00674, EC 4.2.1.20). Catalysed by tryptophan synthase alpha chain: KY5_2012c; tryptophan synthase beta chain: KY5_2013c.
* L-Phenylalanine => L-Tyrosine. Tetrahydrobiopterin + L-Phenylalanine + Oxygen <=> Dihydrobiopterin + L-Tyrosine + H2O (R01795, EC 1.14.16.1). Catalysed by phenylalanine-4-hydroxylase: KY5_0293.

Compounds on the reference map, across all species:
Phosphoenolpyruvate; L-Tryptophan; L-Phenylalanine; L-Tyrosine; Anthranilate; 5-Phospho-alpha-D-ribose 1-diphosphate; Phenylpyruvate; 3,4-Dihydroxybenzoate; Chorismate; Prephenate; D-Erythrose 4-phosphate; Quinate; D-Fructose 1,6-bisphosphate; L-Aspartate 4-semialdehyde; Indole; Shikimate; 3-Hydroxybenzoate; L-Arogenate; 3-Dehydroquinate; D-Fructose 1-phosphate; 3-(4-Hydroxyphenyl)pyruvate; 5-O-(1-Carboxyvinyl)-3-phosphoshikimate; 1-(2-Carboxyphenylamino)-1-deoxy-D-ribulose 5-phosphate; 3-Dehydroshikimate; Shikimate 3-phosphate; Indoleglycerol phosphate; N-(5-Phospho-D-ribosyl)anthranilate; 2-Dehydro-3-deoxy-D-arabino-heptonate 7-phosphate; 6-Deoxy-5-ketofructose 1-phosphate; 2-Amino-3,7-dideoxy-D-threo-hept-6-ulosonic acid; L-Homophenylalanine; 2-Oxo-4-phenylbutyric acid; 2-Benzylmalic acid; 3-Benzylmalic acid; (4R,5R)-4,5-Dihydroxycyclohexa-1(6),2-diene-1-carboxylate

Modules complete in this genome:
* Tryptophan biosynthesis, chorismate => tryptophan (M00023)

Related pathways:
* Glycolysis / Gluconeogenesis; Pentose phosphate pathway; Ubiquinone and other terpenoid-quinone biosynthesis; Tyrosine metabolism; Phenylalanine metabolism; Benzoate degradation; Tryptophan metabolism; Carbon fixation by Calvin cycle; Folate biosynthesis; Biosynthesis of siderophore group nonribosomal peptides; Biosynthesis of enediyne antibiotics
